RNA biosynthesis > organelle machinery > RNA polymerase activities > plastid-encoded RNA polymerase (PEP) complex
Tripterygium wilfordii, MapMan bin assignment (PLAZA 5.0)

Identifier: 15.6.1.2
Parent bin: RNA biosynthesis > organelle machinery > RNA polymerase activities
Child terms with annotated genes: RNA biosynthesis > organelle machinery > RNA polymerase activities > plastid-encoded RNA polymerase (PEP) complex > essential co-factor components (12); RNA biosynthesis > organelle machinery > RNA polymerase activities > plastid-encoded RNA polymerase (PEP) complex > regulatory co-factor components (13)

RNA biosynthesis > organelle machinery > RNA polymerase activities > plastid-encoded RNA polymerase (PEP) complex > essential co-factor components (12):
TWI14G0416 TWI15G0191 TWI15G0555 TWI23G0930 TWI38G1305 TWI38G2317 TWI60G1049 TWI63G1685 TWI73G1267 TWI74G0485 TWI74G1262 TWI75G1874

RNA biosynthesis > organelle machinery > RNA polymerase activities > plastid-encoded RNA polymerase (PEP) complex > regulatory co-factor components (13):
TWI18G1070, TWI36G1400, TWI73G0822, TWI23G0525, TWI60G1100, TWI75G1604, TWI36G1174, TWI79G0292, TWI75G1337, TWI18G0256, TWI39G0006, TWI74G0988, TWI75G0004
